Lipid A biosynthesis in alpha proteobacterium HIMB5

Genome GCA_000299095.1 (Alphaproteobacteria); 9 of 9 orthologous groups present.

- LpxA, Acyl-[acyl carrier protein]--UDP-N-acetylglucosamine O-acyltransferase (COG1043; EC 2.3.1.129): HIMB5_00005740 (AFS47339.1, 260 aa)
  a (3R)-hydroxyacyl-[ACP] + UDP-N-acetyl-alpha-D-glucosamine = a UDP-3-O-[(3R)-3-hydroxyacyl]-N-acetyl-alpha-D-glucosamine + holo-[ACP]
- LpxC, UDP-3-O-acyl-N-acetylglucosamine deacetylase (COG0774; EC 3.5.1.108): HIMB5_00002060 (AFS46975.1, 306 aa)
  a UDP-3-O-[(3R)-3-hydroxyacyl]-N-acetyl-alpha-D-glucosamine + H2O = a UDP-3-O-[(3R)-3-hydroxyacyl]-alpha-D-glucosamine + acetate
- LpxD, UDP-3-O-[3-hydroxymyristoyl] glucosamine N-acyltransferase (COG1044; EC 2.3.1.191): HIMB5_00005730 (AFS47338.1, 325 aa), HIMB5_00011190 (AFS47867.1, 365 aa)
  a UDP-3-O-[(3R)-3-hydroxyacyl]-alpha-D-glucosamine + a (3R)-hydroxyacyl-[ACP] = a UDP-2-N,3-O-bis[(3R)-3-hydroxyacyl]-alpha-D-glucosamine + holo-[ACP] + H(+)
- LpxB, Lipid A disaccharide synthetase (COG0763; EC 2.4.1.182): HIMB5_00005760 (AFS47341.1, 377 aa)
  a lipid X + a UDP-2-N,3-O-bis[(3R)-3-hydroxyacyl]-alpha-D-glucosamine = a lipid A disaccharide + UDP + H(+)
- LpxK, Tetraacyldisaccharide-1-P 4'-kinase (Lipid A 4'-kinase) (COG1663; EC 2.7.1.130): HIMB5_00001040 (AFS46877.1, 310 aa)
  a lipid A disaccharide + ATP = a lipid IVA + ADP + H(+)
- KdsA, 3-deoxy-D-manno-octulosonic acid (KDO) 8-phosphate synthase (COG2877; EC 2.5.1.55): HIMB5_00005870 (AFS47352.1, 274 aa)
  D-arabinose 5-phosphate + phosphoenolpyruvate + H2O = 3-deoxy-alpha-D-manno-2-octulosonate-8-phosphate + phosphate
- KdsB, CMP-2-keto-3-deoxyoctulosonic acid synthetase (COG1212; EC 2.7.7.38): HIMB5_00011560 (AFS47900.1, 243 aa)
  3-deoxy-alpha-D-manno-oct-2-ulosonate + CTP = CMP-3-deoxy-beta-D-manno-octulosonate + diphosphate
- KdtA, 3-deoxy-D-manno-octulosonic-acid transferase (COG1519; EC 2.4.99.12;EC 2.4.99.13): HIMB5_00001050 (AFS46878.1, 131 aa), HIMB5_00001060 (AFS46879.1, 257 aa)
  a lipid IVA + CMP-3-deoxy-beta-D-manno-octulosonate = an alpha-Kdo-(2->6)-lipid IVA + CMP + H(+); an alpha-Kdo-(2->6)-lipid IVA + CMP-3-deoxy-beta-D-manno-octulosonate = an alpha-Kdo-(2->4)-alpha-Kdo-(2->6)-lipid IVA + CMP + H(+)
- LpxP, Palmitoleoyl-ACP: Kdo2-lipid-IV acyltransferase (COG1560; EC 2.3.1.242): HIMB5_00001030 (AFS46876.1, 286 aa)
  (9Z)-hexadecenoyl-[ACP] + alpha-Kdo-(2->4)-alpha-Kdo-(2->6)-lipid IVA (E. coli) = (9Z)-hexadecenoyl-(Kdo)2-lipid IVA (E. coli) + holo-[ACP]
